EMBL GEMs Sebaldella termitidis ATCC 33386: Aromatic Compound degradation
Organism: Sebaldella termitidis ATCC 33386
7 reactions and 1 gene.
The model file names no subsystems; reactions are grouped by the subsystem or pathway that their identifiers have in BiGG, VMH, KEGG or MetaCyc, so a group may be only a fragment of its pathway.

1. Benzaldehyde dehydrogenase (BZDH), EC 1.2.1.29
   H2O + Nicotinamide adenine dinucleotide + Benzaldehyde -> 2 H+ + Nicotinamide adenine dinucleotide - reduced + Benzoate  (cytosol)
   Genes: WP_012860562.1

2. Benzylsuccinyl-CoA dehydrogenase (BZSCD)
   Flavin adenine dinucleotide reduced + E-Phenylitaconyl-CoA -> Flavin adenine dinucleotide oxidized + Benzylsuccinyl-CoA  (cytosol)

3. Benzylsuccinate CoA-transferase (BZSCT), EC 2.8.3.15
   Succinyl-CoA + Benzylsuccinate <-> Succinate + Benzylsuccinyl-CoA  (cytosol)

4. Benzylsuccinate synthase (BZSS), EC 4.1.99.11
   Fumarate + Toluene <-> Benzylsuccinate  (cytosol)

5. Phenylitaconyl-CoA hydratase (PICH), EC 4.2.1.-
   H2O + E-Phenylitaconyl-CoA <-> (Hydroxymethylphenyl)succinyl-CoA  (cytosol)

6. 2-[hydroxy(phenyl)methyl]-succinyl-CoA dehydrogenase (HMPSCD)
   Nicotinamide adenine dinucleotide + (Hydroxymethylphenyl)succinyl-CoA <-> H+ + Nicotinamide adenine dinucleotide - reduced + O-Succinylbenzoyl-CoA  (cytosol)

7. VNDH 2 (VNDH_2), EC 1.2.1.64
   H2O + Nicotinamide adenine dinucleotide + 4-Hydroxybenzaldehyde -> 4-Hydroxybenzoate + 2 H+ + Nicotinamide adenine dinucleotide - reduced  (cytosol)
   Genes: WP_012860562.1